One subsystem of EMBL GEMs Phenylobacterium immobile ATCC 35973 strain E, a genome-scale metabolic model of Phenylobacterium immobile ATCC 35973 strain E: 5 reactions and 5 genes.
The model file names no subsystems; reactions are grouped by the subsystem or pathway that their identifiers have in BiGG, VMH, KEGG or MetaCyc, so a group may be only a fragment of its pathway.

- CO2 + 5,10-Methylenetetrahydrofolate + Nicotinamide adenine dinucleotide - reduced + Ammonium => Glycine + Nicotinamide adenine dinucleotide + 5,6,7,8-Tetrahydrofolate in the cytosol. GLYCL 2 (EC 2.1.2.10), encoded by WP_091737235.1.
- CO2 + H2O <=> Carbonic acid in the cytosol. Carboxylic acid dissociation, encoded by WP_091742402.1 or WP_091742658.1.
- Nicotinamide adenine dinucleotide - reduced + 2 Nitric oxide + 2 O2 => H+ + Nicotinamide adenine dinucleotide + 2 Nitrate in the cytosol. Nitric oxide dioxygenase (EC 1.14.12.17), encoded by WP_091741856.1.
- 2 H+ + Nitrate + 2 Reduced ferredoxin => H2O + Nitrite + 2 Oxidized ferredoxin in the cytosol. Ferredoxin-nitrate reductase (EC 1.7.7.2), encoded by WP_091737727.1.
- Nicotinamide adenine dinucleotide phosphate - reduced + 2 Nitric oxide + 2 O2 => H+ + Nicotinamide adenine dinucleotide phosphate + 2 Nitrate in the cytosol. Nitric oxide dioxygenase (EC 1.14.12.17), encoded by WP_091741856.1.

Subsystem: Nitrogen metabolism